Pathway: Purine metabolism - Eubacterium sulci
KEGG pathway euu00230
Organism: Eubacterium sulci (Prokaryotes > Bacteria > Clostridia > unclassified Anaerovoracaceae)
Derived from the reference map by orthology, which does not show that the pathway is active here.
Class: Metabolism > Nucleotide metabolism

De novo purine biosynthesis, PRPP + glutamine => IMP (module M00048, partly present):
1. 5-Phospho-alpha-D-ribose 1-diphosphate + L-Glutamine => 5-Phosphoribosylamine. 5-Phosphoribosylamine + Diphosphate + L-Glutamate <=> L-Glutamine + 5-Phospho-alpha-D-ribose 1-diphosphate + H2O (R01072, EC 2.4.2.14). Catalysed by amidophosphoribosyltransferase: ADJ67_04330.
2. 5-Phosphoribosylamine => 5'-Phosphoribosylglycinamide. ATP + 5-Phosphoribosylamine + Glycine <=> ADP + Orthophosphate + 5'-Phosphoribosylglycinamide (R04144, EC 6.3.4.13). Catalysed by phosphoribosylamine---glycine ligase: ADJ67_04355.
3. 5'-Phosphoribosylglycinamide => 5'-Phosphoribosyl-N-formylglycinamide. 10-Formyltetrahydrofolate + 5'-Phosphoribosylglycinamide <=> Tetrahydrofolate + 5'-Phosphoribosyl-N-formylglycinamide (R04325, EC 2.1.2.2). Catalysed by phosphoribosylglycinamide formyltransferase 1: ADJ67_04340.
4. 5'-Phosphoribosyl-N-formylglycinamide => 2-(Formamido)-N1-(5'-phosphoribosyl)acetamidine. ATP + 5'-Phosphoribosyl-N-formylglycinamide + L-Glutamine + H2O <=> ADP + Orthophosphate + 2-(Formamido)-N1-(5'-phosphoribosyl)acetamidine + L-Glutamate (R04463, EC 6.3.5.3). Catalysed by phosphoribosylformylglycinamidine synthase: ADJ67_04360.
5. 2-(Formamido)-N1-(5'-phosphoribosyl)acetamidine => Aminoimidazole ribotide. ATP + 2-(Formamido)-N1-(5'-phosphoribosyl)acetamidine <=> ADP + Orthophosphate + Aminoimidazole ribotide (R04208, EC 6.3.3.1). Catalysed by phosphoribosylformylglycinamidine cyclo-ligase: ADJ67_04335.
6. Aminoimidazole ribotide => 5-Carboxyamino-1-(5-phospho-D-ribosyl)imidazole. Reaction R07404. No gene is listed for this step.
7. 5-Carboxyamino-1-(5-phospho-D-ribosyl)imidazole <=> 1-(5-Phospho-D-ribosyl)-5-amino-4-imidazolecarboxylate (R07405, EC 5.4.99.18). Catalysed by 5-(carboxyamino)imidazole ribonucleotide mutase: ADJ67_04325.
8. 1-(5-Phospho-D-ribosyl)-5-amino-4-imidazolecarboxylate <=> 1-(5'-Phosphoribosyl)-5-amino-4-(N-succinocarboxamide)-imidazole. ATP + 1-(5-Phospho-D-ribosyl)-5-amino-4-imidazolecarboxylate + L-Aspartate <=> ADP + Orthophosphate + 1-(5'-Phosphoribosyl)-5-amino-4-(N-succinocarboxamide)-imidazole (R04591, EC 6.3.2.6). Catalysed by phosphoribosylaminoimidazole-succinocarboxamide synthase: ADJ67_01720.
9. 1-(5'-Phosphoribosyl)-5-amino-4-(N-succinocarboxamide)-imidazole <=> 1-(5'-Phosphoribosyl)-5-amino-4-imidazolecarboxamide. 1-(5'-Phosphoribosyl)-5-amino-4-(N-succinocarboxamide)-imidazole <=> Fumarate + 1-(5'-Phosphoribosyl)-5-amino-4-imidazolecarboxamide (R04559, EC 4.3.2.2). Catalysed by adenylosuccinate lyase: ADJ67_00510.
10. 1-(5'-Phosphoribosyl)-5-amino-4-imidazolecarboxamide => 1-(5'-Phosphoribosyl)-5-formamido-4-imidazolecarboxamide. 10-Formyltetrahydrofolate + 1-(5'-Phosphoribosyl)-5-amino-4-imidazolecarboxamide <=> Tetrahydrofolate + 1-(5'-Phosphoribosyl)-5-formamido-4-imidazolecarboxamide (R04560, EC 2.1.2.3). Catalysed by phosphoribosylaminoimidazolecarboxamide formyltransferase / IMP cyclohydrolase: ADJ67_04350.
11. 1-(5'-Phosphoribosyl)-5-formamido-4-imidazolecarboxamide <=> IMP. IMP + H2O <=> 1-(5'-Phosphoribosyl)-5-formamido-4-imidazolecarboxamide (R01127, EC 3.5.4.10). Catalysed by phosphoribosylaminoimidazolecarboxamide formyltransferase / IMP cyclohydrolase: ADJ67_04350; IMP cyclohydrolase: ADJ67_04345.

Guanine ribonucleotide biosynthesis, IMP => GDP,GTP (module M00050, partly present):
1. IMP => Xanthosine 5'-phosphate. IMP + NAD+ + H2O <=> Xanthosine 5'-phosphate + NADH + H+ (R01130, EC 1.1.1.205). Catalysed by IMP dehydrogenase: ADJ67_06165.
2. Xanthosine 5'-phosphate => GMP. ATP + Xanthosine 5'-phosphate + Ammonia <=> AMP + Diphosphate + GMP (R01230, EC 6.3.5.2). Catalysed by GMP synthase (glutamine-hydrolysing): ADJ67_06160. Alternatively: ATP + Xanthosine 5'-phosphate + L-Glutamine + H2O <=> AMP + Diphosphate + GMP + L-Glutamate (R01231, EC 6.3.5.2). Catalysed by GMP synthase (glutamine-hydrolysing): ADJ67_06160.
3. GMP <=> GDP. ATP + GMP <=> ADP + GDP (R00332, EC 2.7.4.8). Catalysed by guanylate kinase: ADJ67_05980.
4. GDP <=> GTP. Reaction R00330. No gene is listed for this step.

Adenine ribonucleotide biosynthesis, IMP => ADP,ATP (module M00049, partly present):
1. IMP => N6-(1,2-Dicarboxyethyl)-AMP. GTP + IMP + L-Aspartate <=> GDP + Orthophosphate + N6-(1,2-Dicarboxyethyl)-AMP (R01135, EC 6.3.4.4). Catalysed by adenylosuccinate synthase: ADJ67_00515.
2. N6-(1,2-Dicarboxyethyl)-AMP => AMP. N6-(1,2-Dicarboxyethyl)-AMP <=> Fumarate + AMP (R01083, EC 4.3.2.2). Catalysed by adenylosuccinate lyase: ADJ67_00510.
3. AMP <=> ADP. ATP + AMP <=> 2 ADP (R00127, EC 2.7.4.3). Catalysed by adenylate kinase: ADJ67_01420.
4. ADP <=> ATP. Reaction R00331. No gene is listed for this step.

Guanine ribonucleotide degradation, GMP => Urate (module M00959, partly present):
1. GMP => Guanosine. GMP + H2O <=> Guanosine + Orthophosphate (R01227, EC 3.1.3.5). Catalysed by 5'/3'-nucleotidase: ADJ67_07415.
2. Guanosine <=> Guanine. Guanosine + Orthophosphate <=> Guanine + alpha-D-Ribose 1-phosphate (R02147, EC 2.4.2.1). Catalysed by purine-nucleoside phosphorylase: ADJ67_02870.
3. Guanine => Xanthine. Reaction R01676. No gene is listed for this step.
4. Xanthine => Urate. Reaction R02103 or R02107. No gene is listed for this step.

Further reactions:
- IMP => Inosine. IMP + H2O <=> Inosine + Orthophosphate (R01126, EC 3.1.3.5). Catalysed by 5'/3'-nucleotidase: ADJ67_07415.
- AMP => Adenosine. AMP + H2O <=> Adenosine + Orthophosphate (R00183, EC 3.1.3.5). Catalysed by 5'/3'-nucleotidase: ADJ67_07415.
- Inosine <=> Hypoxanthine. Inosine + Orthophosphate <=> Hypoxanthine + alpha-D-Ribose 1-phosphate (R01863, EC 2.4.2.1). Catalysed by purine-nucleoside phosphorylase: ADJ67_02870.
- D-Ribose 5-phosphate => 5-Phospho-alpha-D-ribose 1-diphosphate. ATP + D-Ribose 5-phosphate <=> AMP + 5-Phospho-alpha-D-ribose 1-diphosphate (R01049, EC 2.7.6.1). Catalysed by ribose-phosphate pyrophosphokinase: ADJ67_05345.
- 1-(5'-Phosphoribosyl)-5-amino-4-imidazolecarboxamide <=> 5-Amino-4-imidazolecarboxyamide. 1-(5'-Phosphoribosyl)-5-amino-4-imidazolecarboxamide + Diphosphate <=> 5-Amino-4-imidazolecarboxyamide + 5-Phospho-alpha-D-ribose 1-diphosphate (R04378, EC 2.4.2.7). Catalysed by adenine phosphoribosyltransferase: ADJ67_00870.
- Adenine => Hypoxanthine. Adenine + H2O <=> Hypoxanthine + Ammonia (R01244, EC 3.5.4.2). Catalysed by adenine deaminase: ADJ67_08025, ADJ67_08030.
- Hypoxanthine => IMP. IMP + Diphosphate <=> Hypoxanthine + 5-Phospho-alpha-D-ribose 1-diphosphate (R01132, EC 2.4.2.8). Catalysed by hypoxanthine phosphoribosyltransferase: ADJ67_05490.
- Adenine <=> Deoxyadenosine. Deoxyadenosine + Orthophosphate <=> Adenine + 2-Deoxy-D-ribose 1-phosphate (R02557, EC 2.4.2.1). Catalysed by purine-nucleoside phosphorylase: ADJ67_02870.
- dAMP <=> dADP. ATP + dAMP <=> ADP + dADP (R01547, EC 2.7.4.3). Catalysed by adenylate kinase: ADJ67_01420.
- dAMP <=> Deoxyadenosine. dAMP + H2O <=> Deoxyadenosine + Orthophosphate (R02088, EC 3.1.3.5). Catalysed by 5'/3'-nucleotidase: ADJ67_07415.
- Deoxyinosine <=> Hypoxanthine. Deoxyinosine + Orthophosphate <=> Hypoxanthine + 2-Deoxy-D-ribose 1-phosphate (R02748, EC 2.4.2.1). Catalysed by purine-nucleoside phosphorylase: ADJ67_02870.
- AMP <=> Adenine. AMP + Diphosphate <=> Adenine + 5-Phospho-alpha-D-ribose 1-diphosphate (R00190, EC 2.4.2.7). Catalysed by adenine phosphoribosyltransferase: ADJ67_00870.
- Adenosine <=> Adenine. Adenosine + Orthophosphate <=> Adenine + alpha-D-Ribose 1-phosphate (R01561, EC 2.4.2.1). Catalysed by purine-nucleoside phosphorylase: ADJ67_02870.
- Xanthine => Xanthosine 5'-phosphate. Xanthosine 5'-phosphate + Diphosphate <=> Xanthine + 5-Phospho-alpha-D-ribose 1-diphosphate (R02142, EC 2.4.2.8). Catalysed by hypoxanthine phosphoribosyltransferase: ADJ67_05490.
- Xanthosine 5'-phosphate => Xanthosine. Xanthosine 5'-phosphate + H2O <=> Xanthosine + Orthophosphate (R02719, EC 3.1.3.5). Catalysed by 5'/3'-nucleotidase: ADJ67_07415.
- Xanthosine <=> Xanthine. Xanthosine + Orthophosphate <=> Xanthine + alpha-D-Ribose 1-phosphate (R02297, EC 2.4.2.1). Catalysed by purine-nucleoside phosphorylase: ADJ67_02870.
- ADP => dADP. dADP + Thioredoxin disulfide + H2O <=> Thioredoxin + ADP (R02017, EC 1.17.4.1). Catalysed by ribonucleoside-diphosphate reductase alpha chain: ADJ67_04710; ribonucleoside-diphosphate reductase beta chain: ADJ67_04705.
- ATP => AMP. ATP + H2O <=> AMP + Diphosphate (R00087, EC 3.6.1.9). Catalysed by nucleoside triphosphate diphosphatase: ADJ67_05320.
- ATP => dATP. ATP + Formate <=> dATP + CO2 + H2O (R11634, EC 1.1.98.6). Catalysed by ribonucleoside-triphosphate reductase (formate): ADJ67_07850.
- Guanine => GMP. GMP + Diphosphate <=> Guanine + 5-Phospho-alpha-D-ribose 1-diphosphate (R01229, EC 2.4.2.8). Catalysed by hypoxanthine phosphoribosyltransferase: ADJ67_05490.
- GDP => dGDP. dGDP + Thioredoxin disulfide + H2O <=> GDP + Thioredoxin (R02019, EC 1.17.4.1). Catalysed by ribonucleoside-diphosphate reductase alpha chain: ADJ67_04710; ribonucleoside-diphosphate reductase beta chain: ADJ67_04705.
- dGTP => dGMP. dGTP + H2O <=> dGMP + Diphosphate (R01855, EC 3.6.1.-). Catalysed by XTP/dITP diphosphohydrolase: ADJ67_02310.
- dGMP <=> Deoxyguanosine. dGMP + H2O <=> Deoxyguanosine + Orthophosphate (R01968, EC 3.1.3.5). Catalysed by 5'/3'-nucleotidase: ADJ67_07415.
- dGMP <=> dGDP. ATP + dGMP <=> ADP + dGDP (R02090, EC 2.7.4.8). Catalysed by guanylate kinase: ADJ67_05980.
- N6-Succino-2-amino-2'-deoxyadenylate => dZMP. N6-Succino-2-amino-2'-deoxyadenylate <=> dZMP + Fumarate (R12851, EC 4.3.2.2). Catalysed by adenylosuccinate lyase: ADJ67_00510.
- dZMP => dZDP. dZMP + ATP <=> dZDP + ADP (R12852, EC 2.7.4.8). Catalysed by guanylate kinase: ADJ67_05980.
- Deoxyguanosine <=> Guanine. Deoxyguanosine + Orthophosphate <=> Guanine + 2-Deoxy-D-ribose 1-phosphate (R01969, EC 2.4.2.1). Catalysed by purine-nucleoside phosphorylase: ADJ67_02870.
- dGTP => Deoxyguanosine. dGTP + H2O <=> Deoxyguanosine + Triphosphate (R01856, EC 3.1.5.1). Catalysed by dGTPase: ADJ67_04190.
- GTP => GMP. GTP + H2O <=> GMP + Diphosphate (R00426, EC 3.6.1.9). Catalysed by nucleoside triphosphate diphosphatase: ADJ67_05320.
- GTP => Guanosine 3'-diphosphate 5'-triphosphate. ATP + GTP <=> AMP + Guanosine 3'-diphosphate 5'-triphosphate (R00429, EC 2.7.6.5). Catalysed by GTP diphosphokinase / guanosine-3',5'-bis(diphosphate) 3'-diphosphatase: ADJ67_04520; GTP pyrophosphokinase: ADJ67_05995.
- Guanosine 3',5'-bis(diphosphate) <=> GDP. Guanosine 3',5'-bis(diphosphate) + H2O <=> GDP + Diphosphate (R00336, EC 3.1.7.2). Catalysed by GTP diphosphokinase / guanosine-3',5'-bis(diphosphate) 3'-diphosphatase: ADJ67_04520.
- GTP => dGTP. GTP + Formate <=> dGTP + CO2 + H2O (R11633, EC 1.1.98.6). Catalysed by ribonucleoside-triphosphate reductase (formate): ADJ67_07850.
- ITP => IMP. ITP + H2O <=> IMP + Diphosphate (R00720, EC 3.6.1.66). Catalysed by XTP/dITP diphosphohydrolase: ADJ67_02310; nucleoside triphosphate diphosphatase: ADJ67_05320.
- ADP-ribose => D-Ribose 5-phosphate. ADP-ribose + H2O <=> AMP + D-Ribose 5-phosphate (R01054, EC 3.6.1.13, 3.6.1.-). Catalysed by ADP-ribose diphosphatase: ADJ67_03910.
- alpha-D-Ribose 1-phosphate <=> D-Ribose 5-phosphate (R01057, EC 5.4.2.2, 5.4.2.7). Catalysed by phosphoglucomutase: ADJ67_04305; phosphopentomutase: ADJ67_02750.
- XTP => Xanthosine 5'-phosphate. XTP + H2O <=> Xanthosine 5'-phosphate + Diphosphate (R02720, EC 3.6.1.66). Catalysed by XTP/dITP diphosphohydrolase: ADJ67_02310.
- dITP => 2'-Deoxyinosine 5'-phosphate. dITP + H2O <=> 2'-Deoxyinosine 5'-phosphate + Diphosphate (R03531, EC 3.6.1.66). Catalysed by XTP/dITP diphosphohydrolase: ADJ67_02310.
- 3'-AMP => Adenosine. 3'-AMP + H2O <=> Adenosine + Orthophosphate (R01562, EC 3.1.3.6). Catalysed by 5'/3'-nucleotidase: ADJ67_07415.
- Guanosine 3'-phosphate => Guanosine. Guanosine 3'-phosphate + H2O <=> Guanosine + Orthophosphate (R02148, EC 3.1.3.6). Catalysed by 5'/3'-nucleotidase: ADJ67_07415.

Modules complete in this genome:
- PRPP biosynthesis, ribose-5P => PRPP (M00005)
